Clusters of the STRING functional association network
Organism: Ovis aries

Mixed, incl. JNK-interacting protein 3/4, and Synaptophysin/synaptoporin: SPAG9, NOA1, CLIP2, C1QTNF5, SYPL2
Mostly uncharacterized, incl. Heat shock transcription factor family, and Blastocyst hatching: CCDC24, ERI3, RNF220, W5NT75_SHEEP, ZNF277, LOC101103041, CCDC136, LOC101106825, W5P196_SHEEP, W5P219_SHEEP, W5P2I5_SHEEP, W5P334_SHEEP, ZNF385D, CAMTA2, ZBED6, FAM120B, PDCD2, ZFP82, W5P5N0_SHEEP, GGN, NBEAL2, KIF12, PI15, LUZP1, SEC14L6, DAPK1, SELENOP, W5PGH2_SHEEP, DTHD1, W5PJ93_SHEEP, CCHCR1, PHLDB1, LUC7L, DAPK3, PRUNE2, NR6A1, ADGRD2, CAPS2, PAWR, UBE2L3, CDC42EP3, W5Q5Z4_SHEEP, W5Q6J5_SHEEP, MAPK7, PRDM6, CCDC80, CYS1, W5QF85_SHEEP, DAPK2, SAMD4A
Mostly uncharacterized, incl. Coiled-coil domain-containing protein 24, and Programmed cell death protein 2, C-terminal: CCDC24, ERI3, RNF220, ZNF277, CCDC136, W5P219_SHEEP, W5P2I5_SHEEP, W5P334_SHEEP, ZNF385D, ZBED6, FAM120B, PDCD2, ZFP82, W5P5N0_SHEEP, GGN, NBEAL2, PI15, DTHD1, W5PJ93_SHEEP, PHLDB1, NR6A1, ADGRD2, CDC42EP3, W5Q5Z4_SHEEP, W5Q6J5_SHEEP, PRDM6, W5QF85_SHEEP
Mixed, incl. Coiled-coil domain-containing protein 24, and Noradrenergic neuron development: CCDC24, ERI3, RNF220, CCDC136, ZNF385D, ZBED6, ZFP82, W5P5N0_SHEEP, DTHD1, W5PJ93_SHEEP, PHLDB1, W5Q5Z4_SHEEP, W5Q6J5_SHEEP, PRDM6, W5QF85_SHEEP
Mixed, incl. Coiled-coil domain-containing protein 24, and Noradrenergic neuron development: CCDC24, ERI3, RNF220, ZBED6, W5P5N0_SHEEP, W5PJ93_SHEEP, W5Q6J5_SHEEP, PRDM6
Mixed, incl. PHLDB1/2/3, PH domain, and Coiled-coil domain-containing protein 86: CCDC136, ZNF385D, ZFP82, DTHD1, PHLDB1, W5Q5Z4_SHEEP, W5QF85_SHEEP
Mixed, incl. Programmed cell death protein 2, C-terminal, and Constitutive coactivator of PPAR-gamma: ZNF277, W5P219_SHEEP, W5P334_SHEEP, FAM120B, PDCD2, GGN, NR6A1, ADGRD2
Mixed, incl. Heat shock transcription factor family, and Leucine zipper domain binding: W5NT75_SHEEP, LOC101103041, LOC101106825, W5P196_SHEEP, CAMTA2, KIF12, LUZP1, SEC14L6, DAPK1, SELENOP, W5PGH2_SHEEP, CCHCR1, LUC7L, DAPK3, PRUNE2, CAPS2, PAWR, UBE2L3, MAPK7, CCDC80, CYS1, DAPK2, SAMD4A
Mixed, incl. Heat shock transcription factor family, and Signalling to ERK5: LOC101103041, LOC101106825, W5P196_SHEEP, KIF12, SEC14L6, SELENOP, W5PGH2_SHEEP, CCHCR1, LUC7L, CAPS2, PAWR, UBE2L3, MAPK7, CYS1
Mixed, incl. Signalling to ERK5, and Regulation of relaxation of smooth muscle: KIF12, CCHCR1, LUC7L, PAWR, MAPK7
Mixed, incl. Ribosome-associated ubiquitin-dependent protein catabolic process, and eRF1 domain 3: ASCC2, KCTD4, ASCC1, PELO, RAB6B, CRISPLD2, ASCC3, TULP2, LTN1, W5PZJ5_SHEEP, MKRN2, ZNF598, GIGYF2, NEMF, TRIP4
Heat shock transcription factor family, and Immunity-related GTPases-like: LOC101103041, LOC101106825, W5P196_SHEEP, W5PGH2_SHEEP, CAPS2, UBE2L3
Mixed, incl. DHHA2 domain, and Roc domain: LUZP1, DAPK1, DAPK3, PRUNE2, DAPK2
Mixed, incl. RQC complex, and eRF1 domain 3: PELO, LTN1, W5PZJ5_SHEEP, MKRN2, ZNF598, NEMF
Mostly uncharacterized, incl. Molybdopterin synthase complex, and Hydroxycarboxylic acid-binding receptors: SHISA4, MOCS1, C20orf27, NQO2, W5NVJ9_SHEEP, PSKH1, W5NZ84_SHEEP, SLC25A13, TCAIM, HCAR1, HCAR2, TMEM18, MAGEH1, TMEM50A, RSRP1, CRIP3, AAMDC, RALGAPA1, PCMTD2, MOCS2, USP21, C3H12orf4, LEPROTL1, IRF2BP1, NAIF1, W5PN20_SHEEP, GLYAT, KLRG2, CLEC2L, LRRC40, W5PUK9_SHEEP, W5PWJ8_SHEEP, ZNF438, MTCH1, MTPAP, RCHY1, BTBD8, KRT36, SOWAHB, ARL5B, PPP1R27, ARL16, RALGAPB, ADIG, TMEM106C, AMN1, SH3D21, CPNE8, MAP4K5
Mostly uncharacterized, incl. Molybdopterin synthase complex, and Hydroxycarboxylic acid-binding receptors: SHISA4, MOCS1, C20orf27, NQO2, W5NVJ9_SHEEP, PSKH1, W5NZ84_SHEEP, SLC25A13, TCAIM, HCAR1, HCAR2, TMEM18, MAGEH1, TMEM50A, RSRP1, AAMDC, RALGAPA1, MOCS2, C3H12orf4, LEPROTL1, NAIF1, W5PN20_SHEEP, GLYAT, KLRG2, CLEC2L, LRRC40, MTCH1, MTPAP, RCHY1, BTBD8, KRT36, PPP1R27, RALGAPB, ADIG, TMEM106C, AMN1, SH3D21, CPNE8, MAP4K5
Mostly uncharacterized, incl. Molybdopterin synthase complex, and Hydroxycarboxylic acid-binding receptors: SHISA4, MOCS1, C20orf27, W5NVJ9_SHEEP, PSKH1, SLC25A13, TCAIM, HCAR1, HCAR2, MAGEH1, TMEM50A, RSRP1, AAMDC, RALGAPA1, MOCS2, C3H12orf4, LEPROTL1, NAIF1, W5PN20_SHEEP, GLYAT, KLRG2, CLEC2L, LRRC40, MTPAP, RCHY1, BTBD8, KRT36, PPP1R27, RALGAPB, ADIG, TMEM106C, AMN1, SH3D21, CPNE8
Mostly uncharacterized, incl. Molybdopterin synthase complex, and Ral GTPase-activating protein subunit alpha/beta, N-terminal domain: SHISA4, MOCS1, C20orf27, W5NVJ9_SHEEP, PSKH1, SLC25A13, TCAIM, MAGEH1, AAMDC, RALGAPA1, MOCS2, C3H12orf4, NAIF1, GLYAT, LRRC40, RCHY1, BTBD8, KRT36, PPP1R27, RALGAPB, ADIG, TMEM106C, AMN1, SH3D21, CPNE8
Mixed, incl. Molybdopterin synthase complex, and Ral GTPase-activating protein subunit alpha/beta, N-terminal domain: MOCS1, C20orf27, W5NVJ9_SHEEP, SLC25A13, TCAIM, MAGEH1, AAMDC, RALGAPA1, MOCS2, NAIF1, GLYAT, LRRC40, BTBD8, KRT36, RALGAPB, ADIG, SH3D21
Mixed, incl. Molybdopterin synthase complex, and Clathrin-dependent synaptic vesicle endocytosis: MOCS1, C20orf27, W5NVJ9_SHEEP, TCAIM, MAGEH1, AAMDC, MOCS2, NAIF1, BTBD8, KRT36, SH3D21
Mixed, incl. Myb/SANT-like DNA-binding domain 5, and Keratin, type I: TCAIM, MAGEH1, NAIF1, KRT36, SH3D21
Mixed, incl. Ral GTPase-activating protein subunit alpha/beta, N-terminal domain, and Sulfur-containing amino acid secondary active transmembrane transporter activity: SLC25A13, RALGAPA1, GLYAT, LRRC40, RALGAPB, ADIG
Hydroxycarboxylic acid-binding receptors, and Natural killer cell receptor-like, C-type lectin-like domain: HCAR1, HCAR2, W5PN20_SHEEP, KLRG2, CLEC2L
Mixed, incl. Flavodoxin-like fold, and MAP kinase kinase kinase kinase activity: NQO2, W5NZ84_SHEEP, TMEM18, MTCH1, MAP4K5
Mixed, incl. Protein-L-isoaspartate(D-aspartate) O-methyltransferase, and Interferon regulatory factor 2-binding protein zinc finger: PCMTD2, USP21, IRF2BP1, W5PUK9_SHEEP, W5PWJ8_SHEEP, SOWAHB, ARL5B, ARL16
Mixed, incl. Hly-III, and Synaptonemal complex protein 2-like: SMIM12, NXPE4, NXPE2, NIPSNAP1, W5P5Z1_SHEEP, MMD, SETD9, C21H11orf80, DUSP13-2, W5PLG8_SHEEP, MTHFSD, SZRD1, SYCP2L, SYCP2, TEX12
Mixed, incl. Hly-III, and Neurexophilin: SMIM12, NXPE4, NXPE2, NIPSNAP1, W5P5Z1_SHEEP, MMD, DUSP13-2, SZRD1
Mixed, incl. Synaptonemal complex protein 2-like, and Uncharacterised conserved protein (DUF2371): SETD9, W5PLG8_SHEEP, MTHFSD, SYCP2L, SYCP2, TEX12
Mostly uncharacterized, incl. DNA damage inducible protein 1 ubiquitin-like domain, and Lipolysis stimulated receptor (LSR): DUSP26, W5NT66_SHEEP, TREML2, ZIM3, LSR, RSC1A1, W5PGF0_SHEEP, DDI2, DUSP5, LEMD2, ILDR2, FBXL4, ZNF79, W5PZA6_SHEEP, DEF8, IGBP1, OXNAD1, GTPBP1, SAMSN1, OAF, DDI1, RRBP1, CASS4, UACA, W5QBS0_SHEEP, ZNF641, TPPP2
Mixed, incl. Lipolysis stimulated receptor (LSR), and Protein TFG: W5NT66_SHEEP, TREML2, LSR, W5PGF0_SHEEP, LEMD2, ILDR2, W5PZA6_SHEEP, DEF8, IGBP1, SAMSN1, OAF, RRBP1, CASS4, W5QBS0_SHEEP
Mixed, incl. His Kinase A (phosphoacceptor) domain, and SAM/SH3 domain-containing: TREML2, W5PGF0_SHEEP, DEF8, SAMSN1, CASS4
Lipolysis stimulated receptor (LSR), and Protein TFG: W5NT66_SHEEP, LSR, ILDR2, W5PZA6_SHEEP, OAF
Mixed, incl. DNA damage inducible protein 1 ubiquitin-like domain, and GTP binding protein 1-like, GTP-binding domain: DUSP26, ZIM3, RSC1A1, DDI2, DUSP5, FBXL4, ZNF79, OXNAD1, GTPBP1, DDI1, UACA, ZNF641, TPPP2
Mixed, incl. DNA damage inducible protein 1 ubiquitin-like domain, and p25-alpha: DUSP26, RSC1A1, DDI2, ZNF79, DDI1, UACA, TPPP2
Mixed, incl. GYF domain, and Tubby N-terminal: KCTD4, RAB6B, CRISPLD2, TULP2, GIGYF2
Mixed, incl. GTP binding protein 1-like, GTP-binding domain, and Leucine-rich repeat - CC (cysteine-containing) subfamily: ZIM3, DUSP5, FBXL4, OXNAD1, GTPBP1, ZNF641
Mostly uncharacterized, incl. SIR2-like domain, and Carnitine metabolism: S100A5, TMEM39B, CXorf38, LETM2, S100A14, GINM1, C11orf95, RHBDD3, W5P0L1_SHEEP, PJA1, SEC14L2, JRKL, MAMLD1, PATZ1, FAM118B, GPR153, SLC25A40, EDA2R, OPHN1, W5PZ93_SHEEP, THRSP, DUSP19, PLS3, LCTL, PAQR5, PAQR3, MID1IP1, FAM118A, SUSD6
Mostly uncharacterized, incl. Carnitine metabolism, and G protein-coupled receptor 153/162: S100A5, CXorf38, S100A14, GINM1, W5P0L1_SHEEP, PJA1, JRKL, GPR153, SLC25A40, EDA2R, OPHN1, W5PZ93_SHEEP, THRSP, DUSP19, PLS3, LCTL, PAQR5, PAQR3, MID1IP1, SUSD6
Mostly uncharacterized, incl. G protein-coupled receptor 153/162, and Glycoside hydrolase family 1, active site: S100A5, CXorf38, S100A14, GINM1, PJA1, JRKL, GPR153, OPHN1, THRSP, LCTL, PAQR5, MID1IP1
Mixed, incl. S100/CaBP-9k-type, calcium binding, subdomain, and Haemolysin-III related: S100A5, CXorf38, S100A14, GINM1, PJA1, PAQR5
